L-proline degradation into L-glutamate in Snuella sedimenti

Class: Amino-acid degradation. Proteins placed by automatic annotation (unreviewed entries).

Sub-pathway: L-glutamate from L-proline
Step 2 of 2: L-glutamate gamma-semialdehyde dehydrogenase (EC 1.2.1.88). Genes: pruA (JF259_00355, A0A8J7LQW4)
  L-glutamate 5-semialdehyde + NAD(+) + H2O = L-glutamate + NADH + 2 H(+) [RHEA:30235]
